A KEGG organism pathway
Organism: Streptomyces hygroscopicus subsp. jinggangensis TL01 (Prokaryotes > Bacteria > Actinomycetota > Streptomyces)
Derived from the reference map by orthology, which does not show that the pathway is active here.

Genes:
* SHJGH_0519: glucosidase [K01201; EC 3.2.1.45]
* SHJGH_6397: glycosyl hydrolase [K01201; EC 3.2.1.45]
* SHJGH_2275: peptidase C1B, bleomycin hydrolase [K01372; EC 3.4.22.40]
* SHJGH_5808: histidine ammonia-lyase [K01745; EC 4.3.1.3]
* SHJGH_6894: histidine ammonia-lyase [K01745; EC 4.3.1.3]

Name of this pathway: Cornified envelope formation - Streptomyces hygroscopicus subsp. jinggangensis TL01
KEGG pathway sho04382
Class: Organismal Systems > Development and regeneration
